Purine nucleoside salvage in Catharus fuscescens

Class: Purine metabolism. Proteins placed by automatic annotation (unreviewed entries).

Member: purine-nucleoside phosphorylase (EC 2.4.2.1). Genes: Pnp (CATFUS_R02246, A0A7L2DAI1)
  guanosine + phosphate = alpha-D-ribose 1-phosphate + guanine [RHEA:13233]
  inosine + phosphate = alpha-D-ribose 1-phosphate + hypoxanthine [RHEA:27646]
  2'-deoxyinosine + phosphate = 2-deoxy-alpha-D-ribose 1-phosphate + hypoxanthine [RHEA:27750]
  2'-deoxyguanosine + phosphate = 2-deoxy-alpha-D-ribose 1-phosphate + guanine [RHEA:27738]
